External stimuli response > salinity > SOS (Salt Overly Sensitive) signalling pathway > SOS3-SOS2 signalling > calcium-dependent regulatory protein (SCaBP8/CBL10)
Musa acuminata, MapMan bin assignment (PLAZA 5.0)

Identifier: 26.6.1.1.3
Parent bin: External stimuli response > salinity > SOS (Salt Overly Sensitive) signalling pathway > SOS3-SOS2 signalling

Genes assigned to this bin (1):
- Ma03_g33560
